Gut microbiome atlas model msp_0342: D-Glutamine and D-glutamate metabolism
Organism: Flavonifractor sp. 2789STDY5834931 / Clostridiales bacterium CCNA10 (metagenomic species pangenome msp_0342)
4 reactions.
The model file names no subsystems; reactions are grouped by the subsystem or pathway that their identifiers have in BiGG, VMH, KEGG or MetaCyc, so a group may be only a fragment of its pathway.

- L-Glutamate <=> D-Glutamate in the cytosol. L-Glutamate racemase (EC 5.1.1.3), no gene assigned.
- ATP + D-Glutamate + UDP-N-acetylmuramoyl-L-alanine => ADP + Phosphate + H+ + UDP-N-acetylmuramoyl-L-alanyl-D-glutamate in the cytosol. UDP-N-acetylmuramoyl-L-alanine:D-glutamate ligase(ADP-forming) (EC 6.3.2.9), no gene assigned.
- H2O + D-Glutamine => NH3 + D-Glutamate in the cytosol. D-Glutamine amidohydrolase (EC 3.5.1.2, 3.5.1.35, 3.5.1.38), no gene assigned.
- ATP + L-Alanine + UDP-MurNAc => ADP + Phosphate + H+ + UDP-N-acetylmuramoyl-L-alanine in the cytosol. UDP-N-acetylmuramate:L-alanine ligase (ADP-forming) (EC 6.3.2.8), no gene assigned.